Ligand: Lgals3
Organism: Rattus norvegicus
Protein name: Galectin-3

Receptors in cell-cell communication lists:
Cdh5: listed by ConnectomeDB2025; inferred from the human pair; PMID 28364041
Eng: listed by ConnectomeDB2025; inferred from the human pair; PMID 31540324
Il13ra2 (Interleukin-13 receptor subunit alpha-2): listed by ConnectomeDB2025; inferred from the human pair; PMID 29427412
Itgb1 (Integrin beta-1): listed by ConnectomeDB2025; inferred from the human pair; PMID 38793619
Itgb3 (Integrin beta-3): listed by ConnectomeDB2025; inferred from the human pair; PMID 28893801
Itgb4 (Integrin beta-4): listed by ConnectomeDB2025; inferred from the human pair; PMID 29549127
Lag3 (Lymphocyte activation gene 3 protein): listed by ConnectomeDB2025; inferred from the human pair; PMID 25691328
Mcam (Cell surface glycoprotein MUC18): listed by ConnectomeDB2025; inferred from the human pair; PMID 28364041
Mertk (Tyrosine-protein kinase Mer): listed by ConnectomeDB2025; inferred from the human pair; PMID 35711472
Muc1: listed by ConnectomeDB2025; inferred from the human pair; PMID 28731466
Pecam1 (Platelet endothelial cell adhesion molecule): listed by ConnectomeDB2025; inferred from the human pair; PMID 28364041
Tyro3 (Tyrosine-protein kinase receptor TYRO3): listed by ConnectomeDB2025; inferred from the human pair; PMID 32664510